Proline biosynthesis in Simkania negevensis Z

Genome GCF_000237205.1 (Chlamydiota); 1 of 4 orthologous groups present.

- ProC, Pyrroline-5-carboxylate reductase (COG0345; EC 1.5.1.2): SNE_RS05295 (WP_013943332.1, 275 aa)
  (1) L-proline + NAD(+) = (S)-1-pyrroline-5-carboxylate + NADH + 2 H(+). (2) L-proline + NADP(+) = (S)-1-pyrroline-5-carboxylate + NADPH + 2 H(+)
Not found in this genome: ProB (COG0263), ProA (COG0014), OCDMu (COG2423)
